Nitrogen metabolism - Vescimonas fastidiosa
KEGG pathway vfa00910
Organism: Vescimonas fastidiosa (Prokaryotes > Bacteria > Clostridia > Vescimonas)
The steps and any description are KEGG's general ones. This genome's genes are matched to them by orthology.
Class: Metabolism > Energy metabolism

## Reactions
  Carbamoyl phosphate => Carbamate. ATP + Carbamate <=> ADP + Carbamoyl phosphate (R01395, EC 2.7.2.2). Catalysed by carbamate kinase: MM35RIKEN_09830.
  Ammonia => L-Glutamine. ATP + L-Glutamate + Ammonia <=> ADP + Orthophosphate + L-Glutamine (R00253, EC 6.3.1.2). Catalysed by glutamine synthetase: MM35RIKEN_00370, MM35RIKEN_00410, MM35RIKEN_10570.
  L-Glutamate <=> Ammonia. L-Glutamate + NADP+ + H2O <=> 2-Oxoglutarate + Ammonia + NADPH + H+ (R00248, EC 1.4.1.13, 1.4.1.4). Catalysed by glutamate dehydrogenase (NADP+): gdh (MM35RIKEN_07060); glutamate synthase (NADPH) small chain: aspB (MM35RIKEN_00810).
  L-Glutamine => L-Glutamate. 2 L-Glutamate + NADP+ <=> L-Glutamine + 2-Oxoglutarate + NADPH + H+ (R00114, EC 1.4.1.13). Catalysed by glutamate synthase (NADPH) small chain: aspB.
  Hydroxylamine => Ammonia. Ammonia + NAD+ + H2O <=> Hydroxylamine + NADH + H+ (R00143, EC 1.7.99.1). Catalysed by hydroxylamine reductase: hcp (MM35RIKEN_04770).
